XMP biosynthesis via de novo pathway in Pandoraea anapnoica

Class: Purine metabolism. Proteins placed by automatic annotation (unreviewed entries).

Sub-pathway: XMP from IMP
Step 1 of 1: IMP dehydrogenase (EC 1.1.1.205). Genes: guaB (PAN31117_03939, A0A5E5ABY5)
  IMP + NAD(+) + H2O = XMP + NADH + H(+) [RHEA:11708]
